Organism: Kosakonia oryzendophytica. Proteins placed by automatic annotation (unreviewed entries).

Sub-pathway: L-ornithine from N(2)-acetyl-L-ornithine (linear)
Step 1 of 1: acetylornithine deacetylase (EC 3.5.1.16). Genes: argE (GA0061071_11312, A0A1C4DL17)
  N(2)-acetyl-L-ornithine + H2O = L-ornithine + acetate [RHEA:15941]

Sub-pathway: N(2)-acetyl-L-ornithine from L-glutamate
Step 1 of 4: amino-acid N-acetyltransferase (EC 2.3.1.1). Genes: argA (GA0061071_108121, A0A1C4CPC2)
  L-glutamate + acetyl-CoA = N-acetyl-L-glutamate + CoA + H(+) [RHEA:24292]
Step 2 of 4: acetylglutamate kinase (EC 2.7.2.8). Genes: argB (GA0061071_11310, A0A1C4DL75)
  N-acetyl-L-glutamate + ATP = N-acetyl-L-glutamyl 5-phosphate + ADP [RHEA:14629]
Step 3 of 4: N-acetyl-gamma-glutamyl-phosphate reductase (EC 1.2.1.38). Genes: argC (GA0061071_11311, A0A1C4DLE6)
  N-acetyl-L-glutamate 5-semialdehyde + phosphate + NADP(+) = N-acetyl-L-glutamyl 5-phosphate + NADPH + H(+) [RHEA:21588]
Step 4 of 4: acetylornithine transaminase (EC 2.6.1.11); succinyldiaminopimelate transaminase (EC 2.6.1.17). Genes: argD (GA0061071_11190, A0A1C4DBX1), argD (GA0061071_11937, A0A1C4E8N0)
  N(2)-acetyl-L-ornithine + 2-oxoglutarate = N-acetyl-L-glutamate 5-semialdehyde + L-glutamate [RHEA:18049]
  N-succinyl-(2S,6S)-2,6-diaminopimelate + 2-oxoglutarate = (S)-2-succinylamino-6-oxoheptanedioate + L-glutamate [RHEA:11960]

Sub-pathway: carbamoyl phosphate from bicarbonate
Step 1 of 1: carbamoyl-phosphate synthase (glutamine-hydrolyzing) (EC 6.3.5.5). Genes: carA (GA0061071_102445, A0A1C4A5S9)
  hydrogencarbonate + L-glutamine + 2 ATP + H2O = carbamoyl phosphate + L-glutamate + 2 ADP + phosphate + 2 H(+) [RHEA:18633]
  L-glutamine + H2O = L-glutamate + NH4(+) [RHEA:15889]
Step 1 of 1: carbamoyl-phosphate synthase (glutamine-hydrolyzing) (EC 6.3.5.5); carbamoyl-phosphate synthase (ammonia) (EC 6.3.4.16). Genes: carB (GA0061071_102446, A0A1C4A5I7)
  hydrogencarbonate + L-glutamine + 2 ATP + H2O = carbamoyl phosphate + L-glutamate + 2 ADP + phosphate + 2 H(+) [RHEA:18633]
  hydrogencarbonate + NH4(+) + 2 ATP = carbamoyl phosphate + 2 ADP + phosphate + 2 H(+) [RHEA:18029]

Sub-pathway: L-arginine from L-ornithine and carbamoyl phosphate
Step 2 of 3: argininosuccinate synthase (EC 6.3.4.5). Genes: argG (GA0061071_11599, A0A1C4DYS8)
  L-citrulline + L-aspartate + ATP = 2-(N(omega)-L-arginino)succinate + AMP + diphosphate + H(+) [RHEA:10932]
Step 3 of 3: argininosuccinate lyase (EC 4.3.2.1). Genes: argH (GA0061071_1139, A0A1C4DKZ3)
  2-(N(omega)-L-arginino)succinate = fumarate + L-arginine [RHEA:24020]

Not placed at a step:
Other members. Genes: argR (GA0061071_102264, A0A1C3ZYN2), argR (GA0061071_11843, A0A1C4E6R1)

Pathway: L-arginine biosynthesis (amino-acid biosynthesis) in Kosakonia oryzendophytica.
